TRNA-queuosine biosynthesis in Bacteroides fluxus YIT 12057

Class: tRNA modification. Proteins placed by automatic annotation (unreviewed entries).

Member: preQ1 synthase (EC 1.7.1.13). Genes: queF (HMPREF9446_01767, F3PSQ5)
  7-aminomethyl-7-carbaguanine + 2 NADP(+) = 7-cyano-7-carbaguanine + 2 NADPH + 3 H(+) [RHEA:13409]
Member: tRNA-guanosine(34) preQ1 transglycosylase (EC 2.4.2.29). Genes: tgt (HMPREF9446_02299, F3PU77)
  7-aminomethyl-7-carbaguanine + guanosine(34) in tRNA = 7-aminomethyl-7-carbaguanosine(34) in tRNA + guanine [RHEA:24104]
Member: S-adenosylmethionine:tRNA ribosyltransferase-isomerase (EC 2.4.99.17). Genes: queA (HMPREF9446_00189, F3PNA3), queA (HMPREF9446_02588, F3PV14)
  7-aminomethyl-7-carbaguanosine(34) in tRNA + S-adenosyl-L-methionine = epoxyqueuosine(34) in tRNA + adenine + L-methionine + 2 H(+) [RHEA:32155]
Member: epoxyqueuosine reductase (EC 1.17.99.6). Genes: queH (HMPREF9446_00576, F3PPD6)
  epoxyqueuosine(34) in tRNA + AH2 = queuosine(34) in tRNA + A + H2O [RHEA:32159]
